MapMan bin: Protein modification > phosphorylation > protein serine/threonine phosphatase superfamily > PPP Fe-Zn-dependent phosphatase families > PP4-class phosphatase complex
Species: Marchantia polymorpha
Database: MapMan bin assignment (PLAZA 5.0)
Identifier: 18.4.25.1.3
Parent bin: Protein modification > phosphorylation > protein serine/threonine phosphatase superfamily > PPP Fe-Zn-dependent phosphatase families
Child terms with annotated genes: Protein modification > phosphorylation > protein serine/threonine phosphatase superfamily > PPP Fe-Zn-dependent phosphatase families > PP4-class phosphatase complex > catalytic component PP4c (1); Protein modification > phosphorylation > protein serine/threonine phosphatase superfamily > PPP Fe-Zn-dependent phosphatase families > PP4-class phosphatase complex > regulatory component PP4R2L (1); Protein modification > phosphorylation > protein serine/threonine phosphatase superfamily > PPP Fe-Zn-dependent phosphatase families > PP4-class phosphatase complex > regulatory component PP4R3 (1)

Protein modification > phosphorylation > protein serine/threonine phosphatase superfamily > PPP Fe-Zn-dependent phosphatase families > PP4-class phosphatase complex > catalytic component PP4c (1):
- Mapoly0042s0011

Protein modification > phosphorylation > protein serine/threonine phosphatase superfamily > PPP Fe-Zn-dependent phosphatase families > PP4-class phosphatase complex > regulatory component PP4R2L (1):
Mapoly0084s0069

Protein modification > phosphorylation > protein serine/threonine phosphatase superfamily > PPP Fe-Zn-dependent phosphatase families > PP4-class phosphatase complex > regulatory component PP4R3 (1):
- Mapoly0068s0104
